Organism: Mycobacteroides stephanolepidis. Proteins placed by automatic annotation (unreviewed entries).

Member: molybdopterin molybdotransferase (EC 2.10.1.1). Genes: MSTE_00598 (A0A1Z4ESK9), MSTE_01059 (A0A1Z4ETY8)
  adenylyl-molybdopterin + molybdate = Mo-molybdopterin + AMP + H(+) [RHEA:35047]
Member: GTP 3',8-cyclase (EC 4.1.99.22). Genes: moaA (MSTE_00808, A0A1Z4ET77)
  GTP + AH2 + S-adenosyl-L-methionine = (8S)-3',8-cyclo-7,8-dihydroguanosine 5'-triphosphate + 5'-deoxyadenosine + L-methionine + A + H(+) [RHEA:49576]
Member: cyclic pyranopterin monophosphate synthase (EC 4.6.1.17). Genes: moaC (MSTE_00799, A0A1Z4ET75)
  (8S)-3',8-cyclo-7,8-dihydroguanosine 5'-triphosphate = cyclic pyranopterin phosphate + diphosphate [RHEA:49580]
Other members. Genes: MSTE_00800 (A0A1Z4ET49)

Pathway: molybdopterin biosynthesis (cofactor biosynthesis) in Mycobacteroides stephanolepidis.
